S-adenosyl-L-methionine biosynthesis in Centipeda artemidis F0399

Class: Amino-acid biosynthesis. Proteins placed by automatic annotation (unreviewed entries).

Sub-pathway: S-adenosyl-L-methionine from L-methionine
Step 1 of 1: methionine adenosyltransferase (EC 2.5.1.6). Genes: metK (HMPREF9555_00992, E7N1Y2)
  L-methionine + ATP + H2O = S-adenosyl-L-methionine + phosphate + diphosphate [RHEA:21080]
